UMP biosynthesis via salvage pathway in Trichinella patagoniensis

Class: Pyrimidine metabolism. Proteins placed by automatic annotation (unreviewed entries).

Sub-pathway: UMP from uridine
Step 1 of 1: uridine/cytidine kinase (EC 2.7.1.48). Genes: Uckl1 (T12_4562, A0A0V0ZIG7)
  uridine + ATP = UMP + ADP + H(+) [RHEA:16825]
  cytidine + ATP = CMP + ADP + H(+) [RHEA:24674]
Step 1 of 1: uridine/cytidine kinase (EC 2.7.1.48). Genes: Uckl1 (T12_4562, A0A0V0ZIF7), uck2b (T12_7888, A0A0V0ZYY7)
  cytidine + ATP = CMP + ADP + H(+) [RHEA:24674]
  uridine + ATP = UMP + ADP + H(+) [RHEA:16825]
